MapMan bin: Multi-process regulation > Programmed Cell Death (PCD) system > CPR5-CKI signalling pathway
Species: Acer truncatum
Database: MapMan bin assignment (PLAZA 5.0)
Identifier: 27.2.9
Parent bin: Multi-process regulation > Programmed Cell Death (PCD) system
Child terms with annotated genes: Multi-process regulation > Programmed Cell Death (PCD) system > CPR5-CKI signalling pathway > regulatory nucleoporin (CPR5) (2); Multi-process regulation > Programmed Cell Death (PCD) system > CPR5-CKI signalling pathway > cyclin-dependent kinase inhibitor (SIM) (2)

Multi-process regulation > Programmed Cell Death (PCD) system > CPR5-CKI signalling pathway > regulatory nucleoporin (CPR5) (2):
Atru.chr4.372, Atru.chr4.373

Multi-process regulation > Programmed Cell Death (PCD) system > CPR5-CKI signalling pathway > cyclin-dependent kinase inhibitor (SIM) (2):
Atru.chr12.921, Atru.chr3.3495
